Galactose metabolism in Chunga burmeisteri

Class: Carbohydrate metabolism. Proteins placed by automatic annotation (unreviewed entries).

Member: aldose 1-epimerase (EC 5.1.3.3). Genes: Galm (CHUBUR_R00805, A0A7K5GMC9)
  alpha-D-glucose = beta-D-glucose [RHEA:10264]
  alpha-D-galactose = beta-D-galactose [RHEA:28675]
Member: UDP-glucose--hexose-1-phosphate uridylyltransferase (EC 2.7.7.12). Genes: Galt (CHUBUR_R04090, A0A7K5GMA0)
  alpha-D-galactose 1-phosphate + UDP-alpha-D-glucose = alpha-D-glucose 1-phosphate + UDP-alpha-D-galactose [RHEA:13989]
Member: UDP-glucose 4-epimerase (EC 5.1.3.2); UDP-N-acetylglucosamine 4-epimerase (EC 5.1.3.7). Genes: Gale (CHUBUR_R11950, A0A7K5G6X8)
  UDP-alpha-D-glucose = UDP-alpha-D-galactose [RHEA:22168]
  UDP-N-acetyl-alpha-D-glucosamine = UDP-N-acetyl-alpha-D-galactosamine [RHEA:20517]
